Organism: Orientia tsutsugamushi Ikeda, genome GCF_000010205.1 (Alphaproteobacteria); 6 of 15 orthologous groups of one pathway present.

- FabD, Malonyl CoA-acyl carrier protein transacylase (COG0331; EC 2.3.1.39): OTT_RS02870 (WP_012461243.1, 312 aa)
  holo-[ACP] + malonyl-CoA = malonyl-[ACP] + CoA
- FabG, 3-oxoacyl-[acyl-carrier-protein] reductase (COG1028; EC 1.1.1.100): OTT_RS02560 (WP_109455897.1, 253 aa), OTT_RS05035 (WP_012461602.1, 241 aa)
  a (3R)-hydroxyacyl-[ACP] + NADP(+) = a 3-oxoacyl-[ACP] + NADPH + H(+)
- FabA, 3-hydroxymyristoyl/3-hydroxydecanoyl-[acyl carrier protein] dehydratase (COG0764; EC 4.2.1.59): OTT_RS00350 (WP_012460794.1, 161 aa)
  a (3R)-hydroxyacyl-[ACP] = a (2E)-enoyl-[ACP] + H2O
- FabI, Enoyl-[acyl-carrier-protein] reductase (COG0623; EC 1.3.1.9): OTT_RS09100 (WP_012462288.1, 265 aa)
  a 2,3-saturated acyl-[ACP] + NAD(+) = a (2E)-enoyl-[ACP] + NADH + H(+)
- FabB, 3-oxoacyl-[acyl-carrier-protein] synthase (COG0304; EC 2.3.1.41): OTT_RS05025 (WP_012461600.1, 423 aa)
  a fatty acyl-[ACP] + malonyl-[ACP] + H(+) = a 3-oxoacyl-[ACP] + holo-[ACP] + CO2
- AcpP, Acyl carrier protein (COG0236): OTT_RS05030 (WP_012461601.1, 128 aa)
Not found in this genome: AccA (COG0825), AccB (COG0511), AccC (COG0439), AccD (COG0777), FabH (COG0332), PaaJ (COG0183), FadB (COG1250), CaiD (COG1024), CaiA (COG1960)

Pathway or system: Fatty acids biosynthesis.
